# Lysine degradation - Sporosarcina trichiuri
KEGG pathway strb00310
Organism: Sporosarcina trichiuri (Prokaryotes > Bacteria > Bacilli > Sporosarcina)
The steps and any description are KEGG's general ones. This genome's genes are matched to them by orthology.
Only part of this genome's gene assignments is listed here.
Class: Metabolism > Amino acid metabolism

Reactions
  [Dihydrolipoyllysine-residue succinyltransferase] S-glutaryldihydrolipoyllysine => Glutaryl-CoA. Glutaryl-CoA + Enzyme N6-(dihydrolipoyl)lysine <=> CoA + [Dihydrolipoyllysine-residue succinyltransferase] S-glutaryldihydrolipoyllysine (R02571, EC 2.3.1.61). Catalysed by 2-oxoglutarate dehydrogenase E2 component (dihydrolipoamide succinyltransferase): odhB (QWT68_04470).
  Enzyme N6-(dihydrolipoyl)lysine => Enzyme N6-(lipoyl)lysine. Enzyme N6-(dihydrolipoyl)lysine + NAD+ <=> Enzyme N6-(lipoyl)lysine + NADH + H+ (R07618, EC 1.8.1.4). Catalysed by dihydrolipoyl dehydrogenase: lpdA (QWT68_05390), lpdA (QWT68_07725).
  D-Lysine <=> 6-Amino-2-oxohexanoate. D-Lysine + 2-Oxo acid <=> 6-Amino-2-oxohexanoate + D-Amino acid (R02851, EC 2.6.1.21). Catalysed by D-alanine transaminase: dat (QWT68_02835).
